# Phenazine biosynthesis - Rhodomicrobium lacus
KEGG pathway rlac00405
Organism: Rhodomicrobium lacus (Prokaryotes > Bacteria > Alphaproteobacteria > Rhodomicrobium)
The steps and any description are KEGG's general ones. This genome's genes are matched to them by orthology.
Only part of this genome's gene assignments is listed here.
Class: Metabolism > Biosynthesis of other secondary metabolites

Reactions
(5S,6S)-6-Amino-5-hydroxycyclohexa-1,3-diene-1-carboxylate <=> (1R,6S)-6-Amino-5-oxocyclohex-2-ene-1-carboxylate (R09707, EC 5.3.3.17). Catalysed by trans-2,3-dihydro-3-hydroxyanthranilate isomerase: QMO75_09270.
Chorismate => Anthranilate. Chorismate + L-Glutamine <=> Anthranilate + Pyruvate + L-Glutamate (R00986, EC 4.1.3.27). Catalysed by anthranilate synthase component I: trpE (QMO75_01010); anthranilate synthase component II: QMO75_01000.
